Organism: Zosterops hypoxanthus. Proteins placed by automatic annotation (unreviewed entries).

Sub-pathway: hypotaurine from L-cysteine
Step 1 of 2: cysteine dioxygenase (EC 1.13.11.20). Genes: Cdo1 (ZOSHYP_R12505, A0A7L2KY19)
  L-cysteine + O2 = 3-sulfino-L-alanine + H(+) [RHEA:20441]

Pathway: taurine biosynthesis (organosulfur biosynthesis) in Zosterops hypoxanthus.
